Organism: Rhodococcus pyridinivorans. Proteins placed by automatic annotation (unreviewed entries).

Sub-pathway: dUMP from dCTP
Step 1 of 1: dCTP deaminase (dUMP-forming) (EC 3.5.4.30). Genes: dcd (INP59_20230, A0A7M2XK36)
  dCTP + 2 H2O = dUMP + NH4(+) + diphosphate [RHEA:19205]

Sub-pathway: dUMP from dCTP (dUTP route)
Step 2 of 2: dUTP diphosphatase (EC 3.6.1.23). Genes: dut (INP59_10110, A0A7M2XUL2)
  dUTP + H2O = dUMP + diphosphate + H(+) [RHEA:10248]

Pathway: dUMP biosynthesis (pyrimidine metabolism) in Rhodococcus pyridinivorans.
